A KEGG organism pathway
Organism: Verticillium dahliae (Eukaryotes > Fungi > Ascomycetes > Sordariomycetes)
Projected from a reference pathway through KEGG orthologs, so not all of it need apply to this organism.

## Genes
VDAG_00415: hypothetical protein [K11462]
VDAG_01383: histone acetyltransferase type
VDAG_09931: ubiquitin-conjugating enzyme [K06689; EC 2.3.2.23]
[EC:2.3.2.23]
VDAG_05788: S-phase kinase-associated protein 1A [K03094]
VDAG_08535: ubiquitin carboxyl-terminal hydrolase [K11838; EC 3.4.19.12]
VDAG_07450: casein kinase II subunit beta-1 [K03115]
VDAG_08835: casein kinase II subunit beta-2 [K03115]
VDAG_01209: WD repeat-containing protein [K11805]
VDAG_01762: pre-rRNA-processing protein IPI1 [K14827]
VDAG_03178: will die slowly [K14963]
VDAG_06000: histone deacetylase RPD3 [K06067; EC 3.5.1.98]

Name of this pathway: Polycomb repressive complex - Verticillium dahliae
KEGG pathway vda03083
Class: Genetic Information Processing > Chromosome
